A KEGG organism pathway
Organism: Trichoderma asperellum (Eukaryotes > Fungi > Ascomycetes > Sordariomycetes)
The steps and any description are KEGG's general ones. This genome's genes are matched to them by orthology.

Reaction sequence 1:
(1) L-Glutamate => L-Glutamyl 5-phosphate. ATP + L-Glutamate <=> ADP + L-Glutamyl 5-phosphate (R00239, EC 2.7.2.11). Catalysed by glutamate 5-kinase: TrAFT101_001777 (36610708).
(2) L-Glutamyl 5-phosphate => L-Glutamate 5-semialdehyde. L-Glutamate 5-semialdehyde + Orthophosphate + NADP+ <=> L-Glutamyl 5-phosphate + NADPH + H+ (R03313, EC 1.2.1.41). Catalysed by glutamate-5-semialdehyde dehydrogenase: TrAFT101_002168 (36616193).
(3) L-Glutamate 5-semialdehyde <=> (S)-1-Pyrroline-5-carboxylate. L-Glutamate 5-semialdehyde <=> (S)-1-Pyrroline-5-carboxylate + H2O (R03314). Non-enzymatic.
(4) (S)-1-Pyrroline-5-carboxylate <=> L-Proline. L-Proline + NADP+ <=> (S)-1-Pyrroline-5-carboxylate + NADPH + H+ (R01251, EC 1.5.1.2). Catalysed by pyrroline-5-carboxylate reductase: TrAFT101_004064 (36607204), TrAFT101_000032 (36609846), TrAFT101_008102 (36610284).

Reaction sequence 2:
(1) L-Arginine => L-Ornithine. L-Arginine + H2O <=> L-Ornithine + Urea (R00551, EC 3.5.3.1). Catalysed by arginase: AGA1 (36610658).
(2) L-Ornithine => Putrescine. L-Ornithine <=> Putrescine + CO2 (R00670, EC 4.1.1.17). Catalysed by ornithine decarboxylase: SPE1 (36608188).

Reaction sequence 3 (genes listed for only part of it):
(1) L-Ornithine <=> L-Glutamate 5-semialdehyde. L-Ornithine + 2-Oxoglutarate <=> L-Glutamate 5-semialdehyde + L-Glutamate (R00667, EC 2.6.1.13). Catalysed by ornithine--oxo-acid transaminase: TrAFT101_010004 (36608275).
(2) L-Glutamate 5-semialdehyde <=> (S)-1-Pyrroline-5-carboxylate. L-Glutamate 5-semialdehyde <=> (S)-1-Pyrroline-5-carboxylate + H2O (R03314). Non-enzymatic.
(3) (S)-1-Pyrroline-5-carboxylate <=> L-Proline. L-Proline + NAD+ <=> (S)-1-Pyrroline-5-carboxylate + NADH + H+ (R01248, EC 1.5.1.2). Catalysed by pyrroline-5-carboxylate reductase: TrAFT101_004064, TrAFT101_000032, TrAFT101_008102. Alternatively: Reaction R01251 (TrAFT101_004064, TrAFT101_000032, TrAFT101_008102), as in step 4 of reaction sequence 1.
(4) L-Proline => (S)-1-Pyrroline-5-carboxylate. Reaction R01253. No gene is listed for this step.

Reaction sequence 4 (genes listed for only part of it):
(1) L-Arginine => Agmatine. Reaction R00566. No gene is listed for this step.
(2) Agmatine => Putrescine. Reaction R01157. No gene is listed for this step.
(3) New starting compound: S-Adenosyl-L-methionine => S-Adenosylmethioninamine. S-Adenosyl-L-methionine + H+ <=> S-Adenosylmethioninamine + CO2 (R00178, EC 4.1.1.50). Catalysed by S-adenosylmethionine decarboxylase: TrAFT101_008221 (36608090).
(4) S-Adenosylmethioninamine + Putrescine => Spermidine. S-Adenosylmethioninamine + Putrescine <=> 5'-Methylthioadenosine + Spermidine (R01920, EC 2.5.1.16). Catalysed by spermidine synthase: SPE3 (36607255).

Reaction sequence 5 (genes listed for only part of it):
(1) Putrescine => N-Acetylputrescine. Reaction R01156. No gene is listed for this step.
(2) N-Acetylputrescine => N4-Acetylaminobutanal. N-Acetylputrescine + H2O + Oxygen <=> N4-Acetylaminobutanal + Ammonia + Hydrogen peroxide (R04025, EC 1.4.3.4). Catalysed by monoamine oxidase: TrAFT101_008401 (36608202), TrAFT101_002444 (36610047), TrAFT101_007399 (36615354).
(3) N4-Acetylaminobutanal => 4-Acetamidobutanoate. N4-Acetylaminobutanal + NAD+ + H2O <=> 4-Acetamidobutanoate + NADH + H+ (R05050, EC 1.2.1.3). Catalysed by aldehyde dehydrogenase (NAD+): TrAFT101_004281 (36607234), CLAH10 (36608699), TrAFT101_010791 (36610396), TrAFT101_011752 (36611815), TrAFT101_010722 (36612562), TrAFT101_009449 (36613996), TrAFT101_010820 (36619092).
(4) 4-Acetamidobutanoate => 4-Aminobutanoate. Reaction R01987. No gene is listed for this step.

Further reactions:
L-Glutamate 5-semialdehyde => L-Glutamate. L-Glutamate 5-semialdehyde + NADP+ + H2O <=> L-Glutamate + NADPH + H+ (R13148, EC 1.2.1.88). Catalysed by 1-pyrroline-5-carboxylate dehydrogenase: TrAFT101_007272 (36612768).
4-Guanidinobutanamide => 4-Guanidinobutanoate. 4-Guanidinobutanamide + H2O <=> 4-Guanidinobutanoate + Ammonia (R03180, EC 3.5.1.4). Catalysed by amidase: TrAFT101_010617 (36609676), TrAFT101_006733 (36610328), TrAFT101_002180 (36610735), TrAFT101_000651 (36613220), TrAFT101_011517 (36613752), TrAFT101_004691 (36614185), TrAFT101_006559 (36616828), TrAFT101_009309 (36617396), TrAFT101_000359 (36617686), TrAFT101_007083 (36618417), TrAFT101_010821 (36618518), TrAFT101_009314 (36618704), TrAFT101_008387 (36618913), TrAFT101_011030 (36619098).
4-Aminobutyraldehyde => 4-Aminobutanoate. 4-Aminobutyraldehyde + NADP+ + H2O <=> 4-Aminobutanoate + NADPH + H+ (R01986, EC 1.2.1.3). Catalysed by aldehyde dehydrogenase (NAD+): TrAFT101_004281, CLAH10, TrAFT101_010791, TrAFT101_011752, TrAFT101_010722, TrAFT101_009449, TrAFT101_010820.
4-Aminobutyraldehyde => 4-Aminobutanoate. 4-Aminobutyraldehyde + NAD+ + H2O <=> 4-Aminobutanoate + NADH + H+ (R02549, EC 1.2.1.3). Catalysed by aldehyde dehydrogenase (NAD+): TrAFT101_004281, CLAH10, TrAFT101_010791, TrAFT101_011752, TrAFT101_010722, TrAFT101_009449, TrAFT101_010820.
Spermidine => 4-Aminobutyraldehyde. Spermidine + Oxygen + H2O <=> 1,3-Diaminopropane + 4-Aminobutyraldehyde + Hydrogen peroxide (R01914, EC 1.5.3.14). Catalysed by polyamine oxidase: TrAFT101_004755 (36619001).
Spermine => Spermidine. Spermine + Oxygen + H2O <=> Spermidine + 3-Aminopropanal + Hydrogen peroxide (R09076, EC 1.5.3.16). Catalysed by polyamine oxidase: TrAFT101_004755.
L-Glutamate 5-semialdehyde => L-Glutamate. L-Glutamate 5-semialdehyde + NAD+ + H2O <=> L-Glutamate + NADH + H+ (R00245, EC 1.2.1.88). Catalysed by 1-pyrroline-5-carboxylate dehydrogenase: TrAFT101_007272.
(S)-1-Pyrroline-5-carboxylate => L-Glutamate. (S)-1-Pyrroline-5-carboxylate + NAD+ + 2 H2O <=> L-Glutamate + NADH + H+ (R00707, EC 1.2.1.88). Catalysed by 1-pyrroline-5-carboxylate dehydrogenase: TrAFT101_007272.
L-Proline => Hydroxyproline. L-Proline + 2-Oxoglutarate + Oxygen <=> Hydroxyproline + Succinate + CO2 (R01252, EC 1.14.11.2). Catalysed by prolyl 4-hydroxylase: TrAFT101_004228 (36607341), TrAFT101_010349 (90967155).
L-1-Pyrroline-3-hydroxy-5-carboxylate => Hydroxyproline. Hydroxyproline + NAD+ <=> L-1-Pyrroline-3-hydroxy-5-carboxylate + NADH + H+ (R03291, EC 1.5.1.2). Catalysed by pyrroline-5-carboxylate reductase: TrAFT101_004064, TrAFT101_000032, TrAFT101_008102.
L-1-Pyrroline-3-hydroxy-5-carboxylate => Hydroxyproline. Hydroxyproline + NADP+ <=> L-1-Pyrroline-3-hydroxy-5-carboxylate + NADPH + H+ (R03293, EC 1.5.1.2). Catalysed by pyrroline-5-carboxylate reductase: TrAFT101_004064, TrAFT101_000032, TrAFT101_008102.
L-4-Hydroxyglutamate semialdehyde => L-erythro-4-Hydroxyglutamate. L-erythro-4-Hydroxyglutamate + NADH + H+ <=> L-4-Hydroxyglutamate semialdehyde + NAD+ + H2O (R05051, EC 1.2.1.88). Catalysed by 1-pyrroline-5-carboxylate dehydrogenase: TrAFT101_007272.
L-erythro-4-Hydroxyglutamate => (4R)-4-Hydroxy-2-oxoglutarate. L-erythro-4-Hydroxyglutamate + 2-Oxoglutarate <=> (4R)-4-Hydroxy-2-oxoglutarate + L-Glutamate (R05052, EC 2.6.1.1). Catalysed by aspartate aminotransferase, cytoplasmic: TrAFT101_000910 (36607590), TrAFT101_000049 (36611230), TrAFT101_000112 (36614591); aspartate aminotransferase, mitochondrial: GOT2 (36615351).
(4R)-4-Hydroxy-2-oxoglutarate => Glyoxylate + Pyruvate. (4R)-4-Hydroxy-2-oxoglutarate <=> Pyruvate + Glyoxylate (R00471, EC 4.1.3.16). Catalysed by 4-hydroxy-2-oxoglutarate aldolase: TrAFT101_003156 (36607632), TrAFT101_005691 (36608606), TrAFT101_011216 (36609779), TrAFT101_006867 (36616874).
L-1-Pyrroline-3-hydroxy-5-carboxylate => L-erythro-4-Hydroxyglutamate. L-1-Pyrroline-3-hydroxy-5-carboxylate + NAD+ + 2 H2O <=> L-erythro-4-Hydroxyglutamate + NADH + H+ (R04444, EC 1.2.1.88). Catalysed by 1-pyrroline-5-carboxylate dehydrogenase: TrAFT101_007272.
L-1-Pyrroline-3-hydroxy-5-carboxylate => L-erythro-4-Hydroxyglutamate. L-1-Pyrroline-3-hydroxy-5-carboxylate + NADP+ + 2 H2O <=> L-erythro-4-Hydroxyglutamate + NADPH + H+ (R04445, EC 1.2.1.88). Catalysed by 1-pyrroline-5-carboxylate dehydrogenase: TrAFT101_007272.
D-Proline => 1-Pyrroline-2-carboxylate. D-Proline + Oxygen <=> 1-Pyrroline-2-carboxylate + Hydrogen peroxide (R02894, EC 1.4.3.3). Catalysed by D-amino-acid oxidase: TrAFT101_008000 (36616723), TrAFT101_006285 (36618986), TrAFT101_011424 (36619380).
cis-3-Hydroxy-L-proline => 1-Pyrroline-2-carboxylate. cis-3-Hydroxy-L-proline <=> 1-Pyrroline-2-carboxylate + H2O (R11625, EC 4.2.1.171). Catalysed by cis-L-3-hydroxyproline dehydratase: TrAFT101_011592 (36611872).

Other genes on the map:
TrAFT101_000159 (36610446): guanidinobutyrase / D-arginase [K25365; EC 3.5.3.7, 3.5.3.10]
TrAFT101_011008 (36611090): guanidinobutyrase / D-arginase [K25365; EC 3.5.3.7, 3.5.3.10]
TrAFT101_005380 (36619387): guanidinobutyrase / D-arginase [K25365; EC 3.5.3.7, 3.5.3.10]
TrAFT101_010389 (36619427): guanidinobutyrase / D-arginase [K25365; EC 3.5.3.7, 3.5.3.10]

This pathway is Arginine and proline metabolism - Trichoderma asperellum.
KEGG pathway tasp00330
Class: Metabolism > Amino acid metabolism

Modules complete in this genome:
Polyamine biosynthesis, arginine => ornithine => putrescine (M00134)
Proline biosynthesis, glutamate => proline (M00015)
